Protein biosynthesis > ribosome biogenesis > small ribosomal subunit (SSU) > SSU processome > pre-40S ribosomal subunit nuclear assembly > assembly factor (SWA3/RH36)
Eucalyptus grandis, MapMan bin assignment (PLAZA 5.0)

Identifier: 17.1.3.2.1.14
Parent bin: Protein biosynthesis > ribosome biogenesis > small ribosomal subunit (SSU) > SSU processome > pre-40S ribosomal subunit nuclear assembly

Genes assigned to this bin (1):
- LOC104421120 (DEAD-box ATP-dependent RNA helicase 36)
